MapMan bin: Protein modification > glycosylation > O-linked glycosylation > serine/threonine O-linked glycosylation > O-fucosyltransferase (OFT1)
Species: Asparagus officinalis
Database: MapMan bin assignment (PLAZA 5.0)
Identifier: 18.1.2.2.3
Parent bin: Protein modification > glycosylation > O-linked glycosylation > serine/threonine O-linked glycosylation

Genes assigned to this bin (1):
- evm.TU.AsparagusV1_06.98.V1.1
